# Pentose and glucuronate interconversions - Rhizobium acidisoli
KEGG pathway rad00040
Organism: Rhizobium acidisoli (Prokaryotes > Bacteria > Alphaproteobacteria > Rhizobium)
Derived from the reference map by orthology, which does not show that the pathway is active here.
Class: Metabolism > Carbohydrate metabolism

[Glucuronate degradation, glucuronate => pyruvate + glyceraldehyde-3P (module M00061, complete in this genome)]
Step 1: D-Glucuronate <=> D-Fructuronate (R01482, EC 5.3.1.12). Catalysed by glucuronate isomerase: CO657_20735.
Step 2: D-Fructuronate <=> D-Mannonate. D-Mannonate + NAD+ <=> D-Fructuronate + NADH + H+ (R02454, EC 1.1.1.57). Catalysed by fructuronate reductase: CO657_20730.
Step 3: D-Mannonate <=> 2-Dehydro-3-deoxy-D-gluconate. D-Mannonate <=> 2-Dehydro-3-deoxy-D-gluconate + H2O (R05606, EC 4.2.1.8). Catalysed by mannonate dehydratase: uxuA (CO657_35260), CO657_08470.
Step 4: 2-Dehydro-3-deoxy-D-gluconate <=> 2-Dehydro-3-deoxy-6-phospho-D-gluconate. ATP + 2-Dehydro-3-deoxy-D-gluconate <=> ADP + 2-Dehydro-3-deoxy-6-phospho-D-gluconate (R01541, EC 2.7.1.45). Catalysed by 2-dehydro-3-deoxygluconokinase: CO657_14530.
Step 5: 2-Dehydro-3-deoxy-6-phospho-D-gluconate <=> Pyruvate + D-Glyceraldehyde 3-phosphate. 2-Dehydro-3-deoxy-6-phospho-D-gluconate <=> D-Glyceraldehyde 3-phosphate + Pyruvate (R05605, EC 4.1.2.14). Catalysed by 2-dehydro-3-deoxyphosphogluconate aldolase / (4S)-4-hydroxy-2-oxoglutarate aldolase: CO657_17470.

[Further reactions]
  UDP-glucose <=> UDP-glucuronate. UDP-glucose + H2O + 2 NAD+ <=> UDP-glucuronate + 2 NADH + 2 H+ (R00286, EC 1.1.1.22). Catalysed by UDPglucose 6-dehydrogenase: CO657_15305.
  Xylitol <=> D-Xylulose. Xylitol + NAD+ <=> D-Xylulose + NADH + H+ (R01896, EC 1.1.1.9). Catalysed by D-xylulose reductase: CO657_29810.
  D-Xylulose <=> D-Xylulose 5-phosphate. ATP + D-Xylulose <=> ADP + D-Xylulose 5-phosphate (R01639, EC 2.7.1.17). Catalysed by xylulokinase: xylB (CO657_17545).
  D-Glucose 1-phosphate => UDP-glucose. UTP + D-Glucose 1-phosphate <=> Diphosphate + UDP-glucose (R00289, EC 2.7.7.9). Catalysed by UTP--glucose-1-phosphate uridylyltransferase: galU (CO657_17045).
  D-Galacturonate <=> D-Tagaturonate (R01983, EC 5.3.1.12). Catalysed by glucuronate isomerase: CO657_20735.
  L-Xylulose <=> L-Lyxose (R01906, EC 5.3.1.-). Catalysed by L-rhamnose isomerase / sugar isomerase: rhaI (CO657_29690).
  D-Xylonate <=> 2-Dehydro-3-deoxy-D-xylonate. D-Xylonate <=> 2-Dehydro-3-deoxy-D-xylonate + H2O (R02429, EC 4.2.1.82). Catalysed by xylonate dehydratase: CO657_15865.
  2,5-Dioxopentanoate => 2-Oxoglutarate. 2,5-Dioxopentanoate + NADP+ + H2O <=> 2-Oxoglutarate + NADPH + H+ (R00264, EC 1.2.1.26). Catalysed by 2,5-dioxopentanoate dehydrogenase: CO657_26620, CO657_30275.
  2,5-Dioxopentanoate => 2-Oxoglutarate. 2,5-Dioxopentanoate + NAD+ + H2O <=> 2-Oxoglutarate + NADH + H+ (R11768, EC 1.2.1.-). Catalysed by alpha-ketoglutaric semialdehyde dehydrogenase: CO657_14920, CO657_25735.
  D-Xylose <=> D-Xylulose (R01432, EC 5.3.1.5). Catalysed by xylose isomerase: xylA (CO657_17540).
  5-Dehydro-4-deoxy-D-glucuronate <=> (4S)-4,6-Dihydroxy-2,5-dioxohexanoate (R04383, EC 5.3.1.17). Catalysed by 4-deoxy-L-threo-5-hexosulose-uronate ketol-isomerase: CO657_29030.
  4-Deoxy-L-threo-hex-4-enopyranuronate <=> 5-Dehydro-4-deoxy-D-glucuronate (R13196, EC 4.2.99.25). Catalysed by unsaturated pyranuronate lyase: CO657_29785.
  2-Dehydro-3-deoxy-D-gluconate <=> (4S)-4,6-Dihydroxy-2,5-dioxohexanoate. 2-Dehydro-3-deoxy-D-gluconate + NAD+ <=> (4S)-4,6-Dihydroxy-2,5-dioxohexanoate + NADH + H+ (R01542, EC 1.1.1.127). Catalysed by 2-dehydro-3-deoxy-D-gluconate 5-dehydrogenase: kduD (CO657_29035).
  D-Ribulose 5-phosphate <=> D-Xylulose 5-phosphate (R01529, EC 5.1.3.1). Catalysed by ribulose-phosphate 3-epimerase: CO657_09630, CO657_26175.
  D-Ribulose <=> D-Ribulose 5-phosphate. ATP + D-Ribulose <=> ADP + D-Ribulose 5-phosphate (R01526, EC 2.7.1.47). Catalysed by D-ribulokinase: CO657_12635, CO657_17730.
  Ribitol <=> D-Ribulose. Ribitol + NAD+ <=> D-Ribulose + NADH + H+ (R01895, EC 1.1.1.56). Catalysed by ribitol 2-dehydrogenase: CO657_34750, CO657_01380.

[Modules complete in this genome]
  Glucuronate degradation, glucuronate => pyruvate + glyceraldehyde-3P (M00061)
